L-threonine biosynthesis in Thermosulfurimonas dismutans

Class: Amino-acid biosynthesis. Proteins placed by automatic annotation (unreviewed entries).

Sub-pathway: L-threonine from L-aspartate
Step 1 of 5: aspartate kinase (EC 2.7.2.4). Genes: TDIS_0932 (A0A179D4N7)
  L-aspartate + ATP = 4-phospho-L-aspartate + ADP [RHEA:23776]
Step 2 of 5: aspartate-semialdehyde dehydrogenase (EC 1.2.1.11). Genes: asd (TDIS_0469, A0A179D694)
  L-aspartate 4-semialdehyde + phosphate + NADP(+) = 4-phospho-L-aspartate + NADPH + H(+) [RHEA:24284]
Step 3 of 5: homoserine dehydrogenase (EC 1.1.1.3). Genes: TDIS_1929 (A0A179D311)
  L-homoserine + NADP(+) = L-aspartate 4-semialdehyde + NADPH + H(+) [RHEA:15761]
Step 5 of 5: threonine synthase (EC 4.2.3.1). Genes: TDIS_1907 (A0A179D1R1)
  O-phospho-L-homoserine + H2O = L-threonine + phosphate [RHEA:10840]
